A KEGG organism pathway
Organism: Robbsia andropogonis (Prokaryotes > Bacteria > Betaproteobacteria > Robbsia)
The steps and any description are KEGG's general ones. This genome's genes are matched to them by orthology.
Only part of this genome's gene assignments is listed here.

Reactions:
  dTDP-glucose => dTDP-4-oxo-6-deoxy-D-glucose. dTDP-glucose <=> dTDP-4-oxo-6-deoxy-D-glucose + H2O (R06513, EC 4.2.1.46). Catalysed by dTDP-glucose 4,6-dehydratase: rfbB (ACQUFY_01235).

This pathway is Biosynthesis of vancomycin group antibiotics - Robbsia andropogonis.
KEGG pathway rand01055
Class: Metabolism > Metabolism of terpenoids and polyketides
